Drought escape (DE) via ABA-dependent pathway

Organism: Brassica oleracea
Source: Plant Reactome R-BOL-9928995

Inferred computationally, by protein orthology, from the curated rice pathway; names of forms and residue numbers follow that pathway's proteins.

Part of: Mild drought

Steps (the source gives no order; links and order are inferred where one step's product is used by another):

Reaction 1: Expression of bZIP23 (ABA-dependent)
Outputs: Homologues of OsAREB8
Compartment: nucleoplasm
Where:
  Homologues of OsAREB8 = any of LOC106300263, LOC106328998, LOC106315266, LOC106306984, LOC106295118, LOC106313324
Followed by: step 2

Reaction 2: Expression of TOC1 (ABA-dependent)
Outputs: Homologues of TOC1
Compartment: nucleoplasm
Activators (+): Homologues of OsAREB8
Where:
  Homologues of TOC1 = any of LOC106306027, LOC106312920

Reaction 3: Expression of Ehd2 (ABA-dependent)
Outputs: LOC106325995
Compartment: nucleoplasm

Reaction 4: Expression of PhyB (ABA-dependent)
Outputs: Homologues of PfrB
Compartment: nucleoplasm
Inhibitors (-): ABA
Where:
  Homologues of PfrB = any of LOC106334950, LOC106294529
  ABA = (+)-abscisate

Participating genes (11): LOC106294529, LOC106295118, LOC106300263, LOC106306027, LOC106306984, LOC106312920, LOC106313324, LOC106315266, LOC106325995, LOC106328998, LOC106334950